Acetyl-CoA biosynthesis in Geobacter pickeringii

Class: Metabolic intermediate biosynthesis. Proteins placed by automatic annotation (unreviewed entries).

Sub-pathway: acetyl-CoA from acetate
Step 1 of 2: acetate kinase (EC 2.7.2.1). Genes: ackA (GPICK_00460, A0A0B5BBW3), ackA (GPICK_04500, A0A0B5BDV9)
  acetate + ATP = acetyl phosphate + ADP [RHEA:11352]
